Pathway: Mismatch repair - Thiothrix winogradskyi
KEGG pathway twn03430
Organism: Thiothrix winogradskyi (Prokaryotes > Bacteria > other Gammaproteobacteria > Thiothrix)
Derived from the reference map by orthology, which does not show that the pathway is active here.
Class: Genetic Information Processing > Replication and repair

DNA mismatch repair (MMR) is a highly conserved biological pathway that plays a key role in maintaining genomic stability. MMR corrects DNA mismatches generated during DNA replication, thereby preventing mutations from becoming permanent in dividing cells. MMR also suppresses homologous recombination and was recently shown to play a role in DNA damage signaling. Defects in MMR are associated with genome-wide instability, predisposition to certain types of cancer including HNPCC, resistance to certain chemotherapeutic agents, and abnormalities in meiosis and sterility in mammalian systems. The Escherichia coli MMR pathway has been extensively studied and is well characterized. In E. coli, the mismatch-activated MutS-MutL-ATP complex licenses MutH to incise the nearest unmethylated GATC sequence. UvrD and an exonuclease generate a gap. This gap is filled by pol III and DNA ligase. The GATC sites are then methylated by Dam. Several human MMR proteins have been identified based on their homology to E. coli MMR proteins. These include human homologs of MutS and MutL. Although E. coli MutS and MutL proteins are homodimers, human MutS and MutL homologs are heterodimers. The role of hemimethylated dGATC sites as a signal for strand discrimination is not conserved from E. coli to human. Human MMR is presumed to be nick-directed in vivo, and is thought to discriminate daughter and template strands using a strand-specific nick.

## Genes
* mutS (L2Y54_18225): DNA mismatch repair protein MutS [K03555]
* mutL (L2Y54_00450): DNA mismatch repair endonuclease MutL [K03572]
* uvrD (L2Y54_01990): DNA helicase II [K03657; EC 5.6.2.4]
* xseA (L2Y54_14350): exodeoxyribonuclease VII large subunit [K03601; EC 3.1.11.6]
* L2Y54_07500: exodeoxyribonuclease VII small subunit [K03602; EC 3.1.11.6]
* ssb (L2Y54_16810): single-stranded DNA-binding protein [K03111]
* dnaE (L2Y54_18830): DNA polymerase III subunit alpha [K02337; EC 2.7.7.7]
* dnaN (L2Y54_03935): DNA polymerase III subunit beta [K02338; EC 2.7.7.7]
* dnaX (L2Y54_11230): DNA polymerase III subunit gamma/tau [K02343; EC 2.7.7.7]
* holA (L2Y54_15015): DNA polymerase III subunit delta [K02340; EC 2.7.7.7]
* holB (L2Y54_14550): DNA polymerase III subunit delta' [K02341; EC 2.7.7.7]
* L2Y54_05035: DNA polymerase III subunit epsilon [K02342; EC 2.7.7.7]
* dnaQ (L2Y54_08325): DNA polymerase III subunit epsilon [K02342; EC 2.7.7.7]
* L2Y54_14220: DNA polymerase III subunit chi [K02339; EC 2.7.7.7]
* ligA (L2Y54_18520): NAD-dependent DNA ligase LigA [K01972; EC 6.5.1.2]
* L2Y54_04950: Dam family site-specific DNA-(adenine-N6)-methyltransferase [K06223; EC 2.1.1.72]
